Transport, extracellular in Alteromonas lipolytica JW12
Subsystem of EMBL GEMs Alteromonas lipolytica JW12, a genome-scale metabolic model of Alteromonas lipolytica JW12. It holds 32 reactions and 23 genes.
The model file names no subsystems; reactions are grouped by the subsystem or pathway that their identifiers have in BiGG, VMH, KEGG or MetaCyc, so a group may be only a fragment of its pathway.

- Acetoacetate [extracellular space] + H+ [extracellular space] <-> Acetoacetate [cytosol] + H+ [cytosol]. Acetoacetate transport via proton symport, encoded by WP_070175400.1.
- Acetaldehyde [extracellular space] <-> Acetaldehyde [cytosol]. Acetaldehyde reversible transport, spontaneous (no gene).
- L-Alanine [extracellular space] + H+ [extracellular space] <-> L-Alanine [cytosol] + H+ [cytosol]. L alanine reversible transport via proton symport, encoded by WP_070175594.1 or WP_070175931.1 or WP_070177782.1.
- L-Alanine [extracellular space] + Sodium [extracellular space] -> L-Alanine [cytosol] + Sodium [cytosol]. Alanine-Sodium symporter, encoded by WP_070175931.1.
- Butyrate (n-C4:0) [extracellular space] + H+ [extracellular space] <-> Butyrate (n-C4:0) [cytosol] + H+ [cytosol]. Butyrate transport via proton symport, reversible, encoded by WP_070175400.1.
- Benzoate [extracellular space] <-> Benzoate [cytosol]. Benzoate transport (diffusion), spontaneous (no gene).
- 1,5-Diaminopentane [cytosol] + H+ [extracellular space] + L-Lysine [extracellular space] -> H+ [cytosol] + L-Lysine [cytosol] + 1,5-Diaminopentane [extracellular space]. Lysine/Cadaverine antiporter, encoded by WP_070178582.1.
- Choline [extracellular space] + H+ [extracellular space] <-> Choline [cytosol] + H+ [cytosol]. Choline transport via proton symport, encoded by WP_070175881.1.
- CO2 [extracellular space] <-> CO2 [cytosol]. CO2 transporter via diffusion, spontaneous (no gene).
- Deoxyadenosine [extracellular space] + H+ [extracellular space] -> Deoxyadenosine [cytosol] + H+ [cytosol]. Deoxyadenosine transport in via proton symport, encoded by WP_070174662.1.
- Deoxycytidine [extracellular space] + H+ [extracellular space] -> Deoxycytidine [cytosol] + H+ [cytosol]. Deoxycytidine transport in via proton symport, encoded by WP_070174662.1.
- H+ [extracellular space] + D-Lactate [extracellular space] <-> H+ [cytosol] + D-Lactate [cytosol]. D lactate transport via proton symport, encoded by WP_070175765.1.
- ATP [cytosol] + H2O [cytosol] + Deoxyribose [extracellular space] -> ADP [cytosol] + H+ [cytosol] + Phosphate [cytosol] + Deoxyribose [cytosol]. Deoxyribose transport via ABC system, no gene assigned.
- Deoxyuridine [extracellular space] + H+ [extracellular space] -> Deoxyuridine [cytosol] + H+ [cytosol]. Deoxyuridine transport in via proton symport, encoded by WP_070174662.1.
- D-Glucose [extracellular space] + H+ [extracellular space] -> D-Glucose [cytosol] + H+ [cytosol]. D-glucose transport in via proton symport, encoded by WP_070174854.1.
- Glycine [extracellular space] + H+ [extracellular space] <-> Glycine [cytosol] + H+ [cytosol]. Glycine reversible transport via proton symport, encoded by WP_070175594.1 or WP_070175931.1.
- Guanine [extracellular space] + H+ [extracellular space] -> Guanine [cytosol] + H+ [cytosol]. Guanine reversible transport via proton symport, encoded by WP_070174488.1.
- H2O [extracellular space] <-> H2O [cytosol]. H2O transport via diffusion, spontaneous (no gene).
- Hydrogen sulfide [extracellular space] <-> Hydrogen sulfide [cytosol]. H2St, spontaneous (no gene).
- H+ [extracellular space] + Hypoxanthine [extracellular space] -> H+ [cytosol] + Hypoxanthine [cytosol]. Hypoxanthine reversible transport via proton symport, encoded by WP_070174488.1.
- H+ [extracellular space] + Potassium [extracellular space] -> H+ [cytosol] + Potassium [cytosol]. Potassium reversible transport  via proton symport, encoded by WP_070176241.1 or WP_070177239.1.
- H+ [extracellular space] + Lactose [extracellular space] <-> H+ [cytosol] + Lactose [cytosol]. Lactose transport via proton symport, no gene assigned.
- Sodium [cytosol] + H+ [extracellular space] -> H+ [cytosol] + Sodium [extracellular space]. Sodium proton antiporter  HNA is 11, encoded by WP_070176072.1 or WP_070176819.1 or WP_070178657.1.
- 2 Sodium [cytosol] + 3 H+ [extracellular space] -> 3 H+ [cytosol] + 2 Sodium [extracellular space]. Sodium proton antiporter (H:NA is 1.5), encoded by WP_070175637.1.
- Ammonium [extracellular space] <-> Ammonium [cytosol]. Ammonia reversible transport, encoded by WP_070177586.1 (can also be spontaneous).
- O2 [extracellular space] <-> O2 [cytosol]. O2 transport  diffusion, spontaneous (no gene).
- H+ [extracellular space] + Phosphate [extracellular space] <-> H+ [cytosol] + Phosphate [cytosol]. Phosphate reversible transport via symport, encoded by WP_070174511.1 or WP_070176768.1.
- H+ [extracellular space] + L-Proline [extracellular space] <-> H+ [cytosol] + L-Proline [cytosol]. L proline reversible transport via proton symport, encoded by WP_070174829.1.
- Sodium [extracellular space] + L-Proline [extracellular space] -> Sodium [cytosol] + L-Proline [cytosol]. Na+/Proline-L symporter, encoded by WP_070174829.1 or WP_070177768.1.
- 2 Sodium [extracellular space] + Sulfate [extracellular space] -> 2 Sodium [cytosol] + Sulfate [cytosol]. SO4t4 2, encoded by WP_070174572.1.
- Spermidine [cytosol] + H+ [extracellular space] -> H+ [cytosol] + Spermidine [extracellular space]. Spermidine transport out via proton antiport, encoded by WP_083271782.1.
- H+ [extracellular space] + Uridine [extracellular space] -> H+ [cytosol] + Uridine [cytosol]. Uridine transport in via proton symport, encoded by WP_070174662.1.

Genes: WP_070175400.1, WP_070175594.1, WP_070175931.1, WP_070177782.1, WP_070178582.1, WP_070175881.1, WP_070174662.1, WP_070175765.1, WP_070174854.1, WP_070174488.1, WP_070176241.1, WP_070177239.1, WP_070176072.1, WP_070176819.1, WP_070178657.1, WP_070175637.1, WP_070177586.1, WP_070174511.1, WP_070176768.1, WP_070174829.1, WP_070177768.1, WP_070174572.1, WP_083271782.1